Solute transport > channels > CorA family
Manihot esculenta, MapMan bin assignment (MapMan store resource 540)

Identifier: 24.3.3
Parent bin: Solute transport > channels
Child terms with annotated genes: Solute transport > channels > CorA family > metal cation transporter (MRS/MGT) (14); Solute transport > channels > CorA family > metal cation transporter (CorA) (2)

Solute transport > channels > CorA family > metal cation transporter (MRS/MGT) (14):
LOC110613887, LOC110614830, LOC110613880, LOC110602737, manes.01g201300, LOC110626700, LOC110619272, LOC110626963, LOC110625004, LOC110626345, LOC110610641, LOC110619439, LOC110615766, LOC110602736

Solute transport > channels > CorA family > metal cation transporter (CorA) (2):
- LOC110605161 (uncharacterized LOC110605161)
- LOC110619698 (zinc transport protein ZntB)
